223184.29 (emmamglass/ProbioticsAndWomensHealth): Fatty acid elongation
Organism: Kocuria marina
18 reactions and 8 genes.
The model file names no subsystems; reactions are grouped by the subsystem or pathway that their identifiers have in BiGG, VMH, KEGG or MetaCyc, so a group may be only a fragment of its pathway.
Gene identifiers with a prefix, such as dex:HWD60_13890, appear to be sequence matches in KEGG and can belong to other species.

- (S)-Hydroxydecanoyl-CoA <=> (2E)-Decenoyl-CoA + H2O in the cytosol. Enoyl-Coa Hydratase (C10:0) (EC 4.2.1.17, 4.2.1.74), encoded by dex:HWD60_13890 or kod:HBK84_10470 or kii:KocCE7_00710 or kim:G3T16_07190.
- (S)-3-Hydroxyacyl-CoA <=> H2O + trans-2-Enoyl-CoA in the cytosol. (3S)-3-Hydroxyacyl-CoA hydro-lyase (EC 4.2.1.-, 4.2.1.134, 4.2.1.17), encoded by dex:HWD60_13890.
- 3-Oxododecanoyl-CoA + CoA <=> Acetyl-CoA + Decanoyl-CoA in the cytosol. 3-ketoacyl-CoA thiolase (EC 2.3.1.16), encoded by acry:AC20117_01625 or cef:CE0673.
- Acetyl-CoA + Butyryl-CoA <=> 3-Oxohexanoyl-CoA + CoA in the cytosol. Acetyl-Coa C-Acyltransferase, Putative / 3-Ketoacyl-Coa Thiolase, Putative (EC 2.3.1.16, 2.3.1.9), encoded by acry:AC20117_01625 or kod:HBK84_08915 or kii:KocCE7_01050 or cef:CE0673.
- NADH + H+ + 3-Oxohexanoyl-CoA <=> NAD + (S)-Hydroxyhexanoyl-CoA in the cytosol. 3-Hydroxyacyl-Coa Dehydrogenase (C6:0) (EC 1.1.1.211, 1.1.1.35), encoded by kim:G3T16_07190.
- (S)-Hydroxyhexanoyl-CoA <=> (2E)-Hexenoyl-CoA + H2O in the cytosol. Enoyl-Coa Hydratase (C6:0) (EC 4.2.1.-, 4.2.1.17, 4.2.1.74), encoded by dex:HWD60_13890 or kod:HBK84_10470 or kii:KocCE7_00710 or kim:G3T16_07190.
- 3-Oxopalmitoyl-CoA + CoA <=> Acetyl-CoA + Myristoyl-CoA in the cytosol. 3-ketoacyl-CoA thiolase (EC 2.3.1.155, 2.3.1.16), encoded by acry:AC20117_01625 or cef:CE0673.
- Acetyl-CoA + Hexanoyl-CoA <=> 3-Oxooctanoyl-CoA + CoA in the cytosol. Acetyl-Coa C-Acyltransferase, Putative / 3-Ketoacyl-Coa Thiolase, Putative (EC 2.3.1.16), encoded by acry:AC20117_01625 or cef:CE0673.
- NADH + H+ + 3-Oxooctanoyl-CoA <=> NAD + (S)-Hydroxyoctanoyl-CoA in the cytosol. 3-Hydroxyacyl-Coa Dehydrogenase (C8:0) (EC 1.1.1.211, 1.1.1.35), encoded by kim:G3T16_07190.
- (S)-Hydroxyoctanoyl-CoA <=> (2E)-Octenoyl-CoA + H2O in the cytosol. Enoyl-Coa Hydratase (C8:0) (EC 4.2.1.17, 4.2.1.74), encoded by dex:HWD60_13890 or kod:HBK84_10470 or kii:KocCE7_00710 or kim:G3T16_07190.
- 3-Oxotetradecanoyl-CoA + CoA <=> Acetyl-CoA + Lauroyl-CoA in the cytosol. 3-ketoacyl-CoA thiolase (EC 2.3.1.16), encoded by acry:AC20117_01625 or cef:CE0673.
- 3-Oxodecanoyl-CoA + CoA <=> Acetyl-CoA + Octanoyl-CoA in the cytosol. 3-ketoacyl-CoA thiolase (EC 2.3.1.16), encoded by acry:AC20117_01625 or cef:CE0673.
- NADH + H+ + 3-Oxododecanoyl-CoA <=> NAD + (S)-3-Hydroxydodecanoyl-CoA in the cytosol. 3-Hydroxyacyl-Coa Dehydrogenase (C12:0) (EC 1.1.1.211, 1.1.1.35), encoded by kim:G3T16_07190.
- (S)-3-Hydroxydodecanoyl-CoA <=> (2E)-Dodecenoyl-CoA + H2O in the cytosol. Enoyl-Coa Hydratase (C12:0) (EC 4.2.1.17, 4.2.1.74), encoded by dex:HWD60_13890 or kod:HBK84_10470 or kii:KocCE7_00710 or kim:G3T16_07190.
- NADH + H+ + 3-Oxotetradecanoyl-CoA <=> NAD + (S)-3-Hydroxytetradecanoyl-CoA in the cytosol. 3-Hydroxyacyl-Coa Dehydrogenase (C14:0) (EC 1.1.1.211, 1.1.1.35), encoded by kim:G3T16_07190.
- (S)-3-Hydroxytetradecanoyl-CoA <=> (2E)-Tetradecenoyl-CoA + H2O in the cytosol. Enoyl-Coa Hydratase (C14:0) (EC 4.2.1.17, 4.2.1.74), encoded by dex:HWD60_13890 or kod:HBK84_10470 or kii:KocCE7_00710 or kim:G3T16_07190.
- NADH + H+ + 3-Oxopalmitoyl-CoA <=> NAD + (S)-3-Hydroxyhexadecanoyl-CoA in the cytosol. 3-Hydroxyacyl-Coa Dehydrogenase (C16:0) (EC 1.1.1.211, 1.1.1.35), encoded by kim:G3T16_07190.
- (S)-3-Hydroxyhexadecanoyl-CoA <=> (2E)-Hexadecenoyl-CoA + H2O in the cytosol. Enoyl-Coa Hydratase (C16:0) (EC 4.2.1.17, 4.2.1.74), encoded by dex:HWD60_13890 or kod:HBK84_10470 or kii:KocCE7_00710 or kim:G3T16_07190.